Organism: Physcomitrium patens
Source: MapMan bin assignment (MapMan 3, cosmoss V1.6)

Subgroup 1 (30):
Pp1s115_168V6.1, Pp1s115_168V6.2, Pp1s130_37V6.1, Pp1s130_5V6.1, Pp1s153_146V6.1, Pp1s153_153V6.1, Pp1s153_153V6.2, Pp1s181_3V6.1, Pp1s183_47V6.1, Pp1s183_56V6.1, Pp1s18_287V6.1, Pp1s1_213V6.1, Pp1s20_130V6.1, Pp1s20_130V6.2, Pp1s288_23V6.1, Pp1s298_26V6.1, Pp1s2_216V6.1, Pp1s351_21V6.1, Pp1s39_121V6.1, Pp1s40_190V6.1, Pp1s40_55V6.1, Pp1s526_2V6.1, Pp1s59_239V6.1, Pp1s59_242V6.1, Pp1s67_237V6.1,
Pp1s6_146V6.1, Pp1s71_358V6.1, Pp1s81_70V6.1, Pp1s91_109V6.1, Pp1s97_279V6.1

Subgroup 2 (22):
Pp1s100_36V6.1, Pp1s137_288V6.1, Pp1s156_108V6.1, Pp1s156_108V6.2, Pp1s156_108V6.3, Pp1s156_108V6.4, Pp1s159_11V6.1, Pp1s174_37V6.1, Pp1s174_97V6.1, Pp1s17_208V6.1, Pp1s25_109V6.1, Pp1s29_140V6.1, Pp1s29_56V6.1, Pp1s318_72V6.1, Pp1s318_72V6.2, Pp1s335_18V6.1, Pp1s342_16V6.1, Pp1s342_16V6.2, Pp1s410_1V6.1, Pp1s67_235V6.1, Pp1s72_296V6.1, Pp1s82_38V6.1

MapMan bin: chaperones and co-chaperones > HSP70s > chaperones
Identifier: 29.6.2.3
Parent bin: chaperones and co-chaperones > small HSPs > chaperones
Child terms with annotated genes: chaperones and co-chaperones > HSP70s > chaperones (30); chaperones and co-chaperones > HSP70s > co-chaperones (22)
